Polysaccharide Lyase family PL3_5
=================================

CAZy family.
Mechanism: b-elimination
3D Structure Status: parallel β-helix

Activities (name, then the residues and bonds around the reacting bond, then the reactant):
EC 4.2.2.2: pectate lyase aDGalpA 1,4 aDGalpA 1,4 aDGalpA 1,4 aDGalpA
Characterized enzymes:
pectate lyase I (PelI;Dda3937_00058), EC 4.2.2.2 - Dickeya dadantii 3937; GenBank ADM99410.1; UniProt E0SM75, O50325; PDB 3B4N, 3B8Y, 3B90
pectate lyase PelB, EC 4.2.2.2 - Pectobacterium carotovorum SCC3193; GenBank CAA55814.1; UniProt Q47471
pectate lyase (Pel3; Pel-3), EC 4.2.2.2 - Pectobacterium carotovorum SUBSP. CAROTOVORA 71; GenBank AAA57140.1; UniProt Q47465; PDB 4U49, 4U4B